Riboflavin metabolism - Maribellus comscasis
KEGG pathway mcos00740
Organism: Maribellus comscasis (Prokaryotes > Bacteria > Bacteroidota > Maribellus)
The steps and any description are KEGG's general ones. This genome's genes are matched to them by orthology.
Class: Metabolism > Metabolism of cofactors and vitamins

## Riboflavin biosynthesis, plants and bacteria, GTP => riboflavin/FMN/FAD (module M00125, partly present)
(1) GTP => 2,5-Diamino-6-(5-phospho-D-ribosylamino)pyrimidin-4(3H)-one. GTP + 4 H2O <=> Formate + 2,5-Diamino-6-(5-phospho-D-ribosylamino)pyrimidin-4(3H)-one + 2 Orthophosphate (R00425, EC 3.5.4.25). Catalysed by 3,4-dihydroxy 2-butanone 4-phosphate synthase / GTP cyclohydrolase II: GM418_17635.
(2) 2,5-Diamino-6-(5-phospho-D-ribosylamino)pyrimidin-4(3H)-one => 5-Amino-6-(5'-phosphoribosylamino)uracil. 2,5-Diamino-6-(5-phospho-D-ribosylamino)pyrimidin-4(3H)-one + H2O <=> 5-Amino-6-(5'-phosphoribosylamino)uracil + Ammonia (R03459, EC 3.5.4.26). Catalysed by diaminohydroxyphosphoribosylaminopyrimidine deaminase / 5-amino-6-(5-phosphoribosylamino)uracil reductase: ribD (GM418_15030).
(3) 5-Amino-6-(5'-phosphoribosylamino)uracil => 5-Amino-6-(5'-phospho-D-ribitylamino)uracil. 5-Amino-6-(5'-phospho-D-ribitylamino)uracil + NADP+ <=> 5-Amino-6-(5'-phosphoribosylamino)uracil + NADPH + H+ (R03458, EC 1.1.1.193). Catalysed by diaminohydroxyphosphoribosylaminopyrimidine deaminase / 5-amino-6-(5-phosphoribosylamino)uracil reductase: ribD.
(4) 5-Amino-6-(5'-phospho-D-ribitylamino)uracil => 5-Amino-6-(1-D-ribitylamino)uracil. Reaction R07280. No gene is listed for this step.
(5) New starting compound: D-Ribulose 5-phosphate => L-3,4-Dihydroxybutan-2-one 4-phosphate. D-Ribulose 5-phosphate <=> L-3,4-Dihydroxybutan-2-one 4-phosphate + Formate (R07281, EC 4.1.99.12). Catalysed by 3,4-dihydroxy 2-butanone 4-phosphate synthase: ribB (GM418_11155); 3,4-dihydroxy 2-butanone 4-phosphate synthase / GTP cyclohydrolase II: GM418_17635.
(6) 5-Amino-6-(1-D-ribitylamino)uracil + L-3,4-Dihydroxybutan-2-one 4-phosphate => 6,7-Dimethyl-8-(D-ribityl)lumazine. 5-Amino-6-(1-D-ribitylamino)uracil + L-3,4-Dihydroxybutan-2-one 4-phosphate <=> 6,7-Dimethyl-8-(D-ribityl)lumazine + 2 H2O + Orthophosphate (R04457, EC 2.5.1.78). Catalysed by 6,7-dimethyl-8-ribityllumazine synthase: GM418_25685.
(7) 6,7-Dimethyl-8-(D-ribityl)lumazine => Riboflavin. 2 6,7-Dimethyl-8-(D-ribityl)lumazine <=> Riboflavin + 5-Amino-6-(1-D-ribitylamino)uracil (R00066, EC 2.5.1.9). Catalysed by riboflavin synthase: GM418_07905.
(8) Riboflavin => FMN. ATP + Riboflavin <=> ADP + FMN (R00549, EC 2.7.1.26). Catalysed by riboflavin kinase / FMN adenylyltransferase: GM418_15045.
(9) FMN => FAD. ATP + FMN <=> Diphosphate + FAD (R00161, EC 2.7.7.2). Catalysed by riboflavin kinase / FMN adenylyltransferase: GM418_15045.

## Further reactions
* Reduced FMN => Dimethylbenzimidazole. Reduced FMN + Oxygen <=> Dimethylbenzimidazole + D-Erythrose 4-phosphate + H2O (R09083, EC 1.13.11.79). Catalysed by 5,6-dimethylbenzimidazole synthase: GM418_17840.
* FMN => Reduced FMN. Reduced FMN + NADP+ <=> FMN + NADPH + H+ (R05706, EC 1.5.1.38). Catalysed by FMN reductase (NADPH): GM418_05375.

## Compounds on the reference map, across all species
FAD; GTP; FMN; D-Ribulose 5-phosphate; Dimethylallyl diphosphate; Riboflavin; Ribitol; Reduced riboflavin; 5-Amino-6-(5'-phosphoribosylamino)uracil; 2,5-Diamino-6-(5-phospho-D-ribosylamino)pyrimidin-4(3H)-one; FADH2; Prenol; Lumichrome; Reduced FMN; Dimethylbenzimidazole; 6,7-Dimethyl-8-(D-ribityl)lumazine; 5-Amino-6-(5'-phospho-D-ribitylamino)uracil; 5-Amino-6-(1-D-ribitylamino)uracil; 7-Hydroxy-6-methyl-8-ribityllumazine; L-3,4-Dihydroxybutan-2-one 4-phosphate; 2-Amino-5-formylamino-6-(5-phospho-D-ribosylamino)pyrimidin-4(3H)-one; 2,5-Diamino-6-(5-phospho-D-ribitylamino)pyrimidin-4(3H)-one; Dimethylallyl phosphate; Prenylated FMNH2

## Related pathways
* Pentose phosphate pathway; Pentose and glucuronate interconversions; Purine metabolism; Porphyrin metabolism; Terpenoid backbone biosynthesis
